FMN biosynthesis in Rossellomorea marisflavi

Class: Cofactor biosynthesis. Proteins placed by automatic annotation (unreviewed entries).

Sub-pathway: FMN from riboflavin (ATP route)
Step 1 of 1: riboflavin kinase (EC 2.7.1.26); FAD synthase (EC 2.7.7.2). Genes: AF331_06300 (A0A0M0GQ72)
  riboflavin + ATP = FMN + ADP + H(+) [RHEA:14357]
  FMN + ATP + H(+) = FAD + diphosphate [RHEA:17237]
